stearate biosynthesis IV in Undaria pinnatifida
Subsystem of 16bestgem Undaria pinnatifida, a genome-scale metabolic model of Undaria pinnatifida. It holds 5 reactions and 23 genes.

- a stearoyl-[acp] + H2O → stearate + a soluble [acyl-carrier protein] + H+ in the cytosol. fatty-acyl-ACP hydrolase, encoded by (UNPIN0013CG0420) or (UNPIN0032CG0760) or (UNPIN0113CG0030) or (UNPIN0113CG0030 and UNPIN0013CG0420).
- stearate + coenzyme A + ATP → stearoyl-CoA + AMP + diphosphate in the cytosol. fatty-acid--CoA ligase (octadecanoate), encoded by (UNPIN0436CG0010) or (UNPIN0034CG0400 and UNPIN0034CG0390 and UNPIN0034CG0380) or (UNPIN0837CG0010) or (UNPIN0024CG0380) or (UNPIN1217CG0030) or (UNPIN0430CG0090) or (UNPIN0034CG0400 and UNPIN0034CG0380) or (UNPIN0298CG0030) or (UNPIN0034CG0380) or (UNPIN0034CG0400) or (UNPIN0034CG0390) or (UNPIN0259CG0150) or (UNPIN0596CG0040 and UNPIN0382CG0110).
- a palmitoyl-[acp] + a malonyl-[acp] + H+ → a 3-oxooctadecanoyl-[acp] + CO2 + a soluble [acyl-carrier protein] in the cytosol. 3-oxo-stearoyl-[acyl-carrier protein] synthase, encoded by UNPIN0307CG0040.
- H+ + a 3-oxooctadecanoyl-[acp] + NADPH → a (3R)-3-hydroxyoctadecanoyl-[acp] + NADP+ in the cytosol. 3-oxo-stearoyl-[acyl-carrier protein] reductase, encoded by (UNPIN0001CG0270) or (UNPIN0001CG0840) or (UNPIN0161CG0250) or (UNPIN0219CG0160) or (UNPIN0030CG0120) or (UNPIN1040CG0070).
- a (3R)-3-hydroxyoctadecanoyl-[acp] → a (2E)-octadec-2-enoyl-[acp] + H2O in the cytosol. 3-hydroxystearoyl-[acyl-carrier protein] dehydratase, encoded by predicted_A_nodosum_M_contig69_70_1_vs_LG29;predicted_Ecto_sp6_S_contig16_4422_1_vs_LG29;predicted_P_littoralis_Contig116_20_1_vs_LG29;predicted_F_serratus_M_contig326_10484_1_vs_LG29;predicted_D_dichotoma_M_contig1250_1968_1_vs_LG29;predicted_S_ischiensis_contig25_7880_1_vs_LG29;predicted_Ec_06_001380_1_vs_LG29;predicted_gene_593772_vs_LG29;predicted_S_latissima_F_contig394_11017_1_vs_LG29;predicted_E_fasciculatus_M_contig39_11955_1_vs_LG29;predicted_S_promiscuus_M_contig3_9452_1_vs_LG29;predicted_C_linearis_contig114_1592_1_vs_LG29;predicted_E_crouaniorum_2c_M_contig34_10417_1_vs_LG29.